Organism: Amaricoccus macauensis. Proteins placed by automatic annotation (unreviewed entries).

Sub-pathway: phenylpyruvate from prephenate
Step 1 of 1: prephenate dehydratase (EC 4.2.1.51). Genes: HNP73_003572 (A0A840SSP3)
  prephenate + H(+) = 3-phenylpyruvate + CO2 + H2O [RHEA:21648]

Pathway: L-phenylalanine biosynthesis (amino-acid biosynthesis) in Amaricoccus macauensis.
